# Lus10036567.g targets

Organism: Linum usitatissimum
Source: PlantRegMap

Targets with a motif in a conserved element (20):
Lus10002097.g, Lus10006721.g, Lus10009473.g, Lus10010102.g, Lus10012481.g, Lus10014084.g, Lus10017067.g, Lus10023033.g, Lus10025424.g, Lus10027045.g, Lus10027372.g, Lus10028942.g, Lus10032207.g, Lus10032648.g, Lus10032747.g, Lus10033879.g, Lus10036404.g, Lus10037785.g, Lus10039036.g, Lus10041079.g
